Organism: Rubricoccus marinus. Proteins placed by automatic annotation (unreviewed entries).

Sub-pathway: 1-deoxy-D-xylulose 5-phosphate from D-glyceraldehyde 3-phosphate and pyruvate
Step 1 of 1: 1-deoxy-D-xylulose-5-phosphate synthase (EC 2.2.1.7). Genes: dxs (BSZ36_08140, A0A259TYU6)
  D-glyceraldehyde 3-phosphate + pyruvate + H(+) = 1-deoxy-D-xylulose 5-phosphate + CO2 [RHEA:12605]

Pathway: 1-deoxy-D-xylulose 5-phosphate biosynthesis (metabolic intermediate biosynthesis) in Rubricoccus marinus.
